Gluconeogenesis in Nocardiopsis alba ATCC BAA-2165

Genome GCF_000294515.1 (Actinomycetota); 3 of 6 orthologous groups present.

- PpsA, Phosphoenolpyruvate synthase/pyruvate phosphate dikinase (COG0574; EC 2.7.9.1;EC 2.7.9.2): B005_RS01590 (WP_014910798.1, 825 aa), B005_RS02610 (WP_014910796.1, 231 aa), B005_RS16515 (WP_014912177.1, 897 aa), B005_RS19620 (WP_014913081.1, 381 aa)
- PckG, Phosphoenolpyruvate carboxykinase, GTP-dependent (COG1274; EC 4.1.1.32): B005_RS05930 (WP_187294576.1, 598 aa)
- SuhB, Archaeal fructose-1,6-bisphosphatase (COG0483; EC 3.1.3.11): B005_RS04390 (WP_014910402.1, 268 aa), B005_RS24440 (WP_014909421.1, 270 aa), B005_RS24815 (WP_041562061.1, 266 aa)
Not found in this genome: PckA (COG1866), Fbp (COG0158), FbpC (COG3855)
